# Mycolic acid biosynthesis - Bacillus vallismortis
KEGG pathway bvm00074
Organism: Bacillus vallismortis (Prokaryotes > Bacteria > Bacilli > Bacillus)
The steps and any description are KEGG's general ones. This genome's genes are matched to them by orthology.
Class: Metabolism > Lipid metabolism

Reactions
Malonyl-CoA + Acyl-carrier protein => Malonyl-[acyl-carrier protein]. Malonyl-CoA + Acyl-carrier protein <=> CoA + Malonyl-[acyl-carrier protein] (R01626, EC 2.3.1.39). Catalysed by [acyl-carrier-protein] S-malonyltransferase: B9C48_08035, B9C48_09285.
Apo-[acyl-carrier protein] => Acyl-carrier protein. CoA + Apo-[acyl-carrier protein] <=> Adenosine 3',5'-bisphosphate + Acyl-carrier protein (R01625, EC 2.7.8.7). Catalysed by holo-[acyl-carrier protein] synthase: B9C48_02505.

Other genes on the map
B9C48_08045: acyl carrier protein [K02078]
B9C48_11215: acyl carrier protein [K02078]
